Galactose metabolism in Patiriisocius marinistellae

Class: Carbohydrate metabolism. Proteins placed by automatic annotation (unreviewed entries).

Member: UDP-glucose 4-epimerase (EC 5.1.3.2). Genes: galE (ULMS_24020, A0A5J4G065)
  UDP-alpha-D-glucose = UDP-alpha-D-galactose [RHEA:22168]
